EMBL GEMs Cyclobacterium halophilum IBRC M 10761: Glycine, serine, alanine, and threonine metabolism
Organism: Cyclobacterium halophilum IBRC M 10761
3 reactions and 2 genes.
The model file names no subsystems; reactions are grouped by the subsystem or pathway that their identifiers have in BiGG, VMH, KEGG or MetaCyc, so a group may be only a fragment of its pathway.

1. Glycine C acetyltransferase  irreversible, EC 2.3.1.37
   L-2-Amino-3-oxobutanoate + CoA -> Acetyl-CoA + Glycine  (cytosol)
   Genes: WP_092177691.1

2. L-allo-Threonine Aldolase, EC 4.1.2.5
   L-Allo-threonine -> Acetaldehyde + Glycine  (cytosol)
   Genes: WP_092173539.1

3. Threonine aldolase, EC 4.1.2.5
   L-Threonine -> Acetaldehyde + Glycine  (cytosol)
   Genes: WP_092173539.1

Genes: WP_092177691.1, WP_092173539.1